# Chromatin organisation > histone chaperone activities > HIRA histone chaperone complex

Organism: Physcomitrium patens
Source: MapMan bin assignment (PLAZA 5.0)

Chromatin organisation > histone chaperone activities > HIRA histone chaperone complex > component HIRA (2):
LOC112278293 LOC112293423

Chromatin organisation > histone chaperone activities > HIRA histone chaperone complex > component UBN (2):
- LOC112290487 (ubinuclein-1)
- LOC112280438 (ubinuclein-1)

Chromatin organisation > histone chaperone activities > HIRA histone chaperone complex > component CABIN1 (1):
- LOC112281241 (calcineurin-binding protein 1)

Identifier: 12.2.3
Parent bin: Chromatin organisation > histone chaperone activities
Child terms with annotated genes: Chromatin organisation > histone chaperone activities > HIRA histone chaperone complex > component HIRA (2); Chromatin organisation > histone chaperone activities > HIRA histone chaperone complex > component UBN (2); Chromatin organisation > histone chaperone activities > HIRA histone chaperone complex > component CABIN1 (1)
